One subsystem of KBase model GCF_000019365.1, a genome-scale metabolic model of Methylobacterium sp. 4-46: 17 reactions and 22 genes.
The model file names no subsystems; reactions are grouped by the subsystem or pathway that their identifiers have in BiGG, VMH, KEGG or MetaCyc, so a group may be only a fragment of its pathway.

reaction | equation | compartment | EC | gene rule | PMID
ATP:D-ribose 5-phosphotransferase | ATP + D-Ribose <=> ADP + H+ + ribose-5-phosphate | cytosol | 2.7.1.15 | M446_RS14995 and M446_RS28250 | -
D-ribose-5-phosphate aldose-ketose-isomerase | ribose-5-phosphate <=> D-Ribulose5-phosphate | cytosol | 5.3.1.6 | M446_RS22960 or M446_RS14990 | -
D-Ribulose-5-phosphate 3-epimerase | D-Ribulose5-phosphate <=> D-Xylulose5-phosphate | cytosol | 5.1.3.1 | M446_RS26225 | -
D-Xylulose 5-phosphate D-glyceraldehyde-3-phosphate-lyase (adding phosphate; acetyl-phosphate-forming) | Phosphate + D-Xylulose5-phosphate => H2O + Glyceraldehyde3-phosphate + Acetylphosphate | cytosol | 4.1.2.22, 4.1.2.9 | M446_RS17085 | -
2-dehydro-3-deoxy-D-gluconate-6-phosphate D-glyceraldehyde-3-phosphate-lyase | 2-Keto-3-deoxy-6-phosphogluconate <=> Pyruvate + Glyceraldehyde3-phosphate | cytosol | 4.1.2.-, 4.1.2.14 | M446_RS14700 | -
sedoheptulose-7-phosphate:D-glyceraldehyde-3-phosphate glyceronetransferase | Glyceraldehyde3-phosphate + Sedoheptulose7-phosphate <=> D-fructose-6-phosphate + D-Erythrose4-phosphate | cytosol | 2.2.1.2 | M446_RS32485 | -
Sedoheptulose-7-phosphate:D-glyceraldehyde-3-phosphate glycolaldehyde transferase | Glyceraldehyde3-phosphate + Sedoheptulose7-phosphate <=> ribose-5-phosphate + D-Xylulose5-phosphate | cytosol | 2.2.1.1 | (M446_RS13120 and M446_RS17930 and M446_RS04850) or M446_RS13140 or M446_RS13145 | -
ATP:D-ribose-5-phosphate diphosphotransferase | ATP + ribose-5-phosphate <=> AMP + H+ + PRPP | cytosol | 2.7.6.1 | M446_RS29340 | -
D-Ribose 1,5-phosphomutase | Ribose 1-phosphate <=> ribose-5-phosphate | cytosol | 5.4.2.2, 5.4.2.7 | M446_RS21660 | -
ATP:2-dehydro-3-deoxy-D-gluconate 6-phosphotransferase | ATP + 2-keto-3-deoxygluconate <=> ADP + H+ + 2-Keto-3-deoxy-6-phosphogluconate | cytosol | 2.7.1.178, 2.7.1.45 | M446_RS14695 | -
2-Deoxy-D-ribose 1-phosphate 1,5-phosphomutase | deoxyribose-1-phosphate <=> deoxyribose-5-phosphate | cytosol | 5.4.2.7 | M446_RS21660 | -
Deoxyribokinase | ADP + H+ + deoxyribose-5-phosphate <=> ATP + Thyminose | cytosol | 2.7.1.15 | M446_RS14995 and M446_RS28250 | -
beta-D-Glucose-6-phosphate:NADP+ 1-oxoreductase | NADP + beta-D-Glucose 6-phosphate <=> NADPH + H+ + 6-phospho-D-glucono-1-5-lactone | cytosol | 1.1.1.49 | M446_RS32495 and M446_RS23180 | -
6-Phospho-D-glucono-1,5-lactone lactonohydrolase | H2O + 6-phospho-D-glucono-1-5-lactone => H+ + 6-Phospho-D-gluconate | cytosol | 3.1.1.31 | M446_RS32500 | -
6-Phospho-D-gluconate hydro-lyase(2-dehydro-3-deoxy-6-phospho-D-gluconate-forming) | 6-Phospho-D-gluconate => H2O + 2-Keto-3-deoxy-6-phosphogluconate | cytosol | 4.2.1.12 | M446_RS16850 | -
6-Phospho-D-gluconate:NADP+ 2-oxidoreductase (decarboxylating) | NADP + 6-Phospho-D-gluconate => NADPH + CO2 + D-Ribulose5-phosphate | cytosol | 1.1.1.351, 1.1.1.44 | M446_RS32490 | -
D-Glucono-1,5-lactone lactonohydrolase | H2O + Gluconolactone => H+ + GLCN | cytosol | 3.1.1.17 | M446_RS02990 | -

Genes: M446_RS14700, M446_RS22960, M446_RS14990, M446_RS14995, M446_RS28250, M446_RS16850, M446_RS14695, M446_RS26225, M446_RS32500, M446_RS32485, M446_RS21660, M446_RS29340, M446_RS32490, M446_RS17085, M446_RS13120, M446_RS17930, M446_RS04850, M446_RS13140, M446_RS13145, M446_RS32495, M446_RS23180, M446_RS02990

Subsystem: Pentose phosphate pathway